# Glycerophospholipid metabolism - Prevotella histicola
KEGG pathway phis00564
Organism: Prevotella histicola (Prokaryotes > Bacteria > Bacteroidota > Prevotella)
Projected from a reference pathway through KEGG orthologs, so not all of it need apply to this organism.
Only part of this genome's gene assignments is listed here.
Class: Metabolism > Lipid metabolism

Phosphatidylethanolamine (PE) biosynthesis, PA => PS => PE (module M00093, complete in this genome)
1. Phosphatidate => CDP-diacylglycerol. CTP + Phosphatidate <=> Diphosphate + CDP-diacylglycerol (R01799, EC 2.7.7.41). Catalysed by phosphatidate cytidylyltransferase: J5A62_01950.
2. CDP-diacylglycerol => Phosphatidylserine. CDP-diacylglycerol + L-Serine <=> CMP + Phosphatidylserine (R01800, EC 2.7.8.8). Catalysed by CDP-diacylglycerol---serine O-phosphatidyltransferase: pssA (J5A62_06155).
3. Phosphatidylserine => Phosphatidylethanolamine. Phosphatidylserine <=> Phosphatidylethanolamine + CO2 (R02055, EC 4.1.1.65). Catalysed by phosphatidylserine decarboxylase: J5A62_06150.

Further reactions
  sn-Glycerol 3-phosphate <=> Glycerone phosphate. sn-Glycerol 3-phosphate + NAD+ <=> Glycerone phosphate + NADH + H+ (R00842, EC 1.1.1.94). Catalysed by glycerol-3-phosphate dehydrogenase (NAD(P)+): J5A62_02030.
  1-Acyl-sn-glycerol 3-phosphate => Phosphatidate. Phosphatidate + CoA <=> 1-Acyl-sn-glycerol 3-phosphate + Acyl-CoA (R02241, EC 2.3.1.51). Catalysed by 1-acyl-sn-glycerol-3-phosphate acyltransferase: J5A62_02640.
  sn-Glycerol 3-phosphate <=> Glycerone phosphate. sn-Glycerol 3-phosphate + NADP+ <=> Glycerone phosphate + NADPH + H+ (R00844, EC 1.1.1.94). Catalysed by glycerol-3-phosphate dehydrogenase (NAD(P)+): J5A62_02030.
  sn-Glycerol 3-phosphate <=> Glycerone phosphate. sn-Glycerol 3-phosphate + FAD <=> Glycerone phosphate + FADH2 (R00848, EC 1.1.5.3). Catalysed by glycerol-3-phosphate dehydrogenase: glpA (J5A62_01115); glycerol-3-phosphate dehydrogenase subunit B: glpB (J5A62_01110); glycerol-3-phosphate dehydrogenase subunit C: glpC (J5A62_01105).
  Phosphatidylglycerol => Cardiolipin. 2 Phosphatidylglycerol <=> Cardiolipin + Glycerol (R07390, EC 2.7.8.-). Catalysed by cardiolipin synthase A/B: J5A62_04820.

Modules complete in this genome
  Phosphatidylethanolamine (PE) biosynthesis, PA => PS => PE (M00093)
